Molybdopterin biosynthesis in Candidatus Nitrosotenuis cloacae SAT1

Genome GCF_000955905.1 (Nitrososphaerota); 2 of 12 orthologous groups present.

- MoaD, Molybdopterin synthase sulfur carrier subunit MoaD (COG1977; EC 2.8.1.12): SU86_RS02325 (WP_048187127.1, 256 aa), SU86_RS07600 (WP_048188612.1, 441 aa)
  2 [molybdopterin-synthase sulfur-carrier protein]-C-terminal-Gly-aminoethanethioate + cyclic pyranopterin phosphate + H2O = molybdopterin + 2 [molybdopterin-synthase sulfur-carrier protein]-C-terminal Gly-Gly + 2 H(+)
- ThiF, Molybdopterin biosynthesis adenylyltransferase (COG0476; EC 2.7.7.80): SU86_RS07600 (WP_048188612.1, 441 aa)
  [molybdopterin-synthase sulfur-carrier protein]-C-terminal Gly-Gly + ATP + H(+) = [molybdopterin-synthase sulfur-carrier protein]-C-terminal Gly-Gly-AMP + diphosphate
Not found in this genome: ModA (COG0725), ModB (COG4149), ModC (COG4148), MoaA (COG2896), MoaC (COG0315), MoaE (COG0314), MobA (COG0746), MobB (COG1763), MoeA (COG0303), MoaB (COG0521)
